Pathway: Cobalamin transport and metabolism - Paenibacillus peoriae
KEGG pathway ppeo04980
Organism: Paenibacillus peoriae (Prokaryotes > Bacteria > Bacilli > Paenibacillus)
Derived from the reference map by orthology, which does not show that the pathway is active here.
Class: Organismal Systems > Digestive system

Interactions and regulation (reference wiring, genes placed by orthology)
- Key: -> activation, -| inhibition, => induced expression, =| repressed expression, --- binding, -+- dissociation, ..> indirect effect, -/- lost interaction, ... state change.
- ABE82_07665 [MMAB] -> Cob(II)alamin (binding/association)

Genes
- ABE82_07665: ATP:cob(I)alamin adenosyltransferase [K00798; EC 2.5.1.17]
- ABE82_14160: methionine synthase [K00548; EC 2.1.1.13]
